Pathway: Glycosaminoglycan biosynthesis - keratan sulfate - Budorcas taxicolor (takin)
KEGG pathway btax00533
Organism: Budorcas taxicolor (takin) (Eukaryotes > Animals > Mammals > Artiodactyla)
Genes are placed on KEGG's reference pathway by orthology. The organism may not use every step.
Class: Metabolism > Glycan biosynthesis and metabolism

Genes:
- FUT8 (128054143): alpha-(1,6)-fucosyltransferase [K00717; EC 2.4.1.68]
- B3GNT2 (128056231): N-acetyllactosaminide beta-1,3-N-acetylglucosaminyltransferase 2 [K00741; EC 2.4.1.149]
- 128066924: N-acetyllactosaminide beta-1,3-N-acetylglucosaminyltransferase 2-like [K00741; EC 2.4.1.149]
- ST3GAL1 (128059100): CMP-N-acetylneuraminate-beta-galactosamide- alpha-2,3-sialyltransferase 1 isoform X1 [K00780; EC 2.4.3.2, 2.4.3.4]
- ST3GAL3 (128044418): CMP-N-acetylneuraminate-beta-1,4-galactoside alpha-2,3-sialyltransferase [K00781; EC 2.4.3.6]
- CHST1 (128060868): carbohydrate sulfotransferase 1 [K01022; EC 2.8.2.21]
- ST3GAL2 (128062948): CMP-N-acetylneuraminate-beta-galactosamide- alpha-2,3-sialyltransferase 2 [K03368; EC 2.4.3.2, 2.4.3.4]
- CHST2 (128056178): carbohydrate 6-sulfotransferase 2 [K04745; EC 2.8.2.-]
- CHST4 (128063734): carbohydrate 6-sulfotransferase 4 [K04746; EC 2.8.2.-]
- B4GALT1 (128052146): beta-1,4-galactosyltransferase 1 [K07966; EC 2.4.1.22, 2.4.1.90, 2.4.1.38, 2.4.1.-]
- B4GALT2 (128044453): beta-1,4-galactosyltransferase 2 [K07967; EC 2.4.1.22, 2.4.1.90, 2.4.1.38, 2.4.1.-]
- B4GALT3 (128044851): beta-1,4-galactosyltransferase 3 [K07968; EC 2.4.1.90, 2.4.1.38, 2.4.1.-]
- B4GALT4 (128050393): beta-1,4-galactosyltransferase 4 [K07969; EC 2.4.1.90, 2.4.1.275, 2.4.1.-]
- B3GNT7 (128043864): beta-1,3-N-acetylglucosaminyltransferase 7 [K09664; EC 2.4.1.-]
- CHST6 (128062968): carbohydrate 6-sulfotransferase 6 [K09671; EC 2.8.2.-]
